Threonine and Lysine Metabolism in Alicyclobacillus hesperidum DSM 12489
Subsystem of EMBL GEMs Alicyclobacillus hesperidum DSM 12489, a genome-scale metabolic model of Alicyclobacillus hesperidum DSM 12489. It holds 14 reactions and 17 genes.
The model file names no subsystems; reactions are grouped by the subsystem or pathway that their identifiers have in BiGG, VMH, KEGG or MetaCyc, so a group may be only a fragment of its pathway.

reaction | equation | compartment | EC | gene rule | PMID
ASPK: Aspartate kinase | L-Aspartate + ATP ⇌ 4-Phospho-L-aspartate + ADP | cytosol | 2.7.2.4 | WP_006446995.1 or WP_006448319.1 | -
ASAD: Aspartate-semialdehyde dehydrogenase | L-Aspartate 4-semialdehyde + NADP+ + Phosphate ⇌ 4-Phospho-L-aspartate + H+ + NADPH | cytosol | 1.2.1.11 | WP_074692354.1 | -
ATHRDHr: L-allo-threonine dehydrogenase | L-Allo-threonine + NADP+ ⇌ L-2-Amino-3-oxobutanoate + H+ + NADPH | cytosol | 1.1.1.381 | WP_040289822.1 or WP_074693872.1 | -
HSDy: Homoserine dehydrogenase (NADPH) | L-Homoserine + NADP+ ⇌ L-Aspartate 4-semialdehyde + H+ + NADPH | cytosol | 1.1.1.3 | WP_006448052.1 or WP_074693143.1 | -
DHDPS: Dihydrodipicolinate synthase | L-Aspartate 4-semialdehyde + Pyruvate → 2,3-Dihydrodipicolinate + H+ + 2 H2O | cytosol | - | WP_006446994.1 | -
DHDPRy: Dihydrodipicolinate reductase (NADPH) | 2,3-Dihydrodipicolinate + H+ + NADPH → NADP+ + 2,3,4,5-Tetrahydrodipicolinate | cytosol | 1.3.1.26 | WP_006447548.1 | -
THDPS: Tetrahydrodipicolinate succinylase | H2O + Succinyl-CoA + 2,3,4,5-Tetrahydrodipicolinate → CoA + N-Succinyl-2-L-amino-6-oxoheptanedioate | cytosol | 2.3.1.117 | - | -
SDPTA: Succinyldiaminopimelate transaminase | 2-Oxoglutarate + N-Succinyl-LL-2,6-diaminoheptanedioate ⇌ L-Glutamate + N-Succinyl-2-L-amino-6-oxoheptanedioate | cytosol | 2.6.1.17 | WP_083341256.1 or WP_083341297.1 | -
HSK: Homoserine kinase | ATP + L-Homoserine → ADP + H+ + O-Phospho-L-homoserine | cytosol | 2.7.1.39 | WP_074691731.1 | -
THRS: Threonine synthase | H2O + O-Phospho-L-homoserine → Phosphate + L-Threonine | cytosol | 4.2.3.1 | WP_040289775.1 | -
SDPDS: Succinyl-diaminopimelate desuccinylase | H2O + N-Succinyl-LL-2,6-diaminoheptanedioate → LL-2,6-Diaminoheptanedioate + Succinate | cytosol | 3.5.1.18 | WP_074693747.1 | -
DAPE: Diaminopimelate epimerase | LL-2,6-Diaminoheptanedioate ⇌ Meso-2,6-Diaminoheptanedioate | cytosol | 5.1.1.7 | WP_040289283.1 | -
DAPDC: Diaminopimelate decarboxylase | Meso-2,6-Diaminoheptanedioate + H+ → CO2 + L-Lysine | cytosol | 4.1.1.20 | WP_074693282.1 | -
LYSDC: Lysine decarboxylase | H+ + L-Lysine → 1,5-Diaminopentane + CO2 | cytosol | 4.1.1.18 | WP_006445706.1 | -

Genes: WP_074692354.1, WP_006446995.1, WP_006448319.1, WP_040289822.1, WP_074693872.1, WP_074693282.1, WP_040289283.1, WP_006447548.1, WP_006446994.1, WP_006448052.1, WP_074693143.1, WP_074691731.1, WP_006445706.1, WP_074693747.1, WP_083341256.1, WP_083341297.1, WP_040289775.1